A KEGG organism pathway
Organism: Candidatus Thiothrix singaporensis (Prokaryotes > Bacteria > other Gammaproteobacteria > Thiothrix)
The steps and any description are KEGG's general ones. This genome's genes are matched to them by orthology.

Reaction sequence 1:
(1) beta-D-Glucose 6-phosphate => D-Glucono-1,5-lactone 6-phosphate. beta-D-Glucose 6-phosphate + NADP+ <=> D-Glucono-1,5-lactone 6-phosphate + NADPH + H+ (R02736, EC 1.1.1.363, 1.1.1.49). Catalysed by glucose-6-phosphate 1-dehydrogenase: zwf (HZT40_06995), HZT40_07820, zwf (HZT40_12840). Alternatively: beta-D-Glucose 6-phosphate + NAD+ <=> D-Glucono-1,5-lactone 6-phosphate + NADH + H+ (R10907, EC 1.1.1.363). Catalysed by glucose-6-phosphate 1-dehydrogenase: zwf, HZT40_07820.
(2) D-Glucono-1,5-lactone 6-phosphate => 6-Phospho-D-gluconate. D-Glucono-1,5-lactone 6-phosphate + H2O <=> 6-Phospho-D-gluconate (R02035, EC 3.1.1.31). Catalysed by 6-phosphogluconolactonase: pgl (HZT40_07815).
(3) 6-Phospho-D-gluconate => D-Ribulose 5-phosphate. 6-Phospho-D-gluconate + NADP+ <=> D-Ribulose 5-phosphate + CO2 + NADPH + H+ (R01528, EC 1.1.1.44). Catalysed by 6-phosphogluconate dehydrogenase: gnd (HZT40_07005). Alternatively: 6-Phospho-D-gluconate + NAD+ <=> D-Ribulose 5-phosphate + CO2 + NADH + H+ (R10221, EC 1.1.1.343). Catalysed by 6-phosphogluconate dehydrogenase: gnd.
(4) D-Ribulose 5-phosphate <=> D-Xylulose 5-phosphate (R01529, EC 5.1.3.1). Catalysed by ribulose-phosphate 3-epimerase: rpe (HZT40_04680).
(5) From the product of step 3: D-Ribulose 5-phosphate <=> D-Ribose 5-phosphate. D-Ribose 5-phosphate <=> D-Ribulose 5-phosphate (R01056, EC 5.3.1.6). Catalysed by ribose 5-phosphate isomerase A: rpiA (HZT40_00120).
(6) D-Ribose 5-phosphate + D-Xylulose 5-phosphate <=> Sedoheptulose 7-phosphate + D-Glyceraldehyde 3-phosphate. Sedoheptulose 7-phosphate + D-Glyceraldehyde 3-phosphate <=> D-Ribose 5-phosphate + D-Xylulose 5-phosphate (R01641, EC 2.2.1.1). Catalysed by transketolase: tkt (HZT40_22220).
(7) Sedoheptulose 7-phosphate + D-Glyceraldehyde 3-phosphate <=> D-Erythrose 4-phosphate + D-Fructose 6-phosphate (R08575, EC 2.2.1.2). Catalysed by transaldolase: tal (HZT40_07000).
(8) D-Erythrose 4-phosphate + D-Xylulose 5-phosphate <=> D-Fructose 6-phosphate + D-Glyceraldehyde 3-phosphate. D-Fructose 6-phosphate + D-Glyceraldehyde 3-phosphate <=> D-Erythrose 4-phosphate + D-Xylulose 5-phosphate (R01067, EC 2.2.1.1). Catalysed by transketolase: tkt.
(9) D-Fructose 6-phosphate <=> alpha-D-Glucose 6-phosphate. alpha-D-Glucose 6-phosphate <=> D-Fructose 6-phosphate (R13199, EC 5.3.1.9). Catalysed by glucose-6-phosphate isomerase: pgi (HZT40_19860).
(10) alpha-D-Glucose 6-phosphate <=> beta-D-Glucose 6-phosphate (R02739, EC 5.3.1.9). Catalysed by glucose-6-phosphate isomerase: pgi.

Reaction sequence 2 (genes listed for only part of it):
(1) D-Ribulose 5-phosphate + Formaldehyde <=> D-arabino-Hex-3-ulose 6-phosphate. Reaction R05338. No gene is listed for this step.
(2) D-arabino-Hex-3-ulose 6-phosphate <=> D-Fructose 6-phosphate. Reaction R05339. No gene is listed for this step.
(3) D-Fructose 6-phosphate => D-Fructose 1,6-bisphosphate. ATP + D-Fructose 6-phosphate <=> ADP + D-Fructose 1,6-bisphosphate (R00756, EC 2.7.1.11). Catalysed by ATP-dependent phosphofructokinase / diphosphate-dependent phosphofructokinase: HZT40_21265.
(4) D-Fructose 1,6-bisphosphate <=> D-Glyceraldehyde 3-phosphate. D-Fructose 1,6-bisphosphate <=> Glycerone phosphate + D-Glyceraldehyde 3-phosphate (R01068, EC 4.1.2.13). Catalysed by fructose-bisphosphate aldolase, class II: HZT40_22200.

Further reactions:
- 6-Phospho-D-gluconate => 2-Dehydro-3-deoxy-6-phospho-D-gluconate. 6-Phospho-D-gluconate <=> 2-Dehydro-3-deoxy-6-phospho-D-gluconate + H2O (R02036, EC 4.2.1.12). Catalysed by phosphogluconate dehydratase: HZT40_09100.
- D-Ribose 5-phosphate <=> 5-Phospho-alpha-D-ribose 1-diphosphate. ATP + D-Ribose 5-phosphate <=> AMP + 5-Phospho-alpha-D-ribose 1-diphosphate (R01049, EC 2.7.6.1). Catalysed by ribose-phosphate pyrophosphokinase: HZT40_08650, HZT40_13325.
- D-Xylulose 5-phosphate => D-Glyceraldehyde 3-phosphate. D-Xylulose 5-phosphate + Orthophosphate <=> Acetyl phosphate + D-Glyceraldehyde 3-phosphate + H2O (R01621, EC 4.1.2.9). Catalysed by xylulose-5-phosphate/fructose-6-phosphate phosphoketolase: HZT40_13720.
- D-Fructose 6-phosphate <=> D-Fructose 1,6-bisphosphate. Diphosphate + D-Fructose 6-phosphate <=> Orthophosphate + D-Fructose 1,6-bisphosphate (R00764, EC 2.7.1.90). Catalysed by ATP-dependent phosphofructokinase / diphosphate-dependent phosphofructokinase: HZT40_21265.
- alpha-D-Glucose 6-phosphate <=> beta-D-Fructose 6-phosphate (R02740, EC 5.3.1.9). Catalysed by glucose-6-phosphate isomerase: pgi.
- D-Glycerate => 2-Phospho-D-glycerate. D-Glycerate + ATP <=> 2-Phospho-D-glycerate + ADP (R08572, EC 2.7.1.165). Catalysed by glycerate 2-kinase: HZT40_12330.
- D-Ribose <=> D-Ribose 5-phosphate. ATP + D-Ribose <=> ADP + D-Ribose 5-phosphate (R01051, EC 2.7.1.15). Catalysed by ribokinase: HZT40_15610.
- alpha-D-Ribose 1-phosphate <=> D-Ribose 5-phosphate (R01057, EC 5.4.2.2). Catalysed by phosphoglucomutase: HZT40_13800.
- Deoxyribose <=> 2-Deoxy-D-ribose 5-phosphate. 2-Deoxy-D-ribose 5-phosphate + ADP <=> Deoxyribose + ATP (R02750, EC 2.7.1.15). Catalysed by ribokinase: HZT40_15610.

Compounds on the reference map, across all species:
Pyruvate; D-Glucose; D-Fructose 6-phosphate; D-Ribose 5-phosphate; D-Glyceraldehyde 3-phosphate; 5-Phospho-alpha-D-ribose 1-diphosphate; D-Ribose; 3-Phospho-D-glycerate; D-Glucono-1,5-lactone; D-Ribulose 5-phosphate; 2-Dehydro-3-deoxy-D-gluconate; beta-D-Glucose; D-Xylulose 5-phosphate; D-Gluconic acid; D-Glycerate; D-Erythrose 4-phosphate; 6-Phospho-D-gluconate; D-Fructose 1,6-bisphosphate; D-Glyceraldehyde; alpha-D-Ribose 1-phosphate; 2-Phospho-D-glycerate; alpha-D-Glucose 6-phosphate; 2-Deoxy-D-ribose 1-phosphate; 2-Deoxy-D-ribose 5-phosphate; D-Ribose 1,5-bisphosphate; beta-D-Glucose 6-phosphate; D-Ribulose 1,5-bisphosphate; 6-Phospho-2-dehydro-D-gluconate; D-Glucono-1,5-lactone 6-phosphate; Deoxyribose; Sedoheptulose; 2-Amino-2-deoxy-D-gluconate; 2-Dehydro-3-deoxy-6-phospho-D-gluconate; Sedoheptulose 7-phosphate; D-arabino-Hex-3-ulose 6-phosphate; 2-Keto-D-gluconic acid; D-Glucosaminate-6-phosphate

The pathway described above: Pentose phosphate pathway - Candidatus Thiothrix singaporensis
KEGG pathway this00030
Class: Metabolism > Carbohydrate metabolism

The pentose phosphate pathway is a process of glucose turnover that produces NADPH as reducing equivalents and pentoses as essential parts of nucleotides. There are two different phases in the pathway. One is irreversible oxidative phase in which glucose-6P is converted to ribulose-5P by oxidative decarboxylation, and NADPH is generated. The other is reversible non-oxidative phase in which phosphorylated sugars are interconverted to generate xylulose-5P, ribulose-5P, and ribose-5P. Phosphoribosyl pyrophosphate (PRPP) formed from ribose-5P is an activated compound used in the biosynthesis of histidine and purine/pyrimidine nucleotides. This pathway map also shows the Entner-Doudoroff pathway where 6-P-gluconate is dehydrated and then cleaved into pyruvate and glyceraldehyde-3P.

Modules complete in this genome:
- Pentose phosphate pathway (Pentose phosphate cycle) (M00004)
- PRPP biosynthesis, ribose-5P => PRPP (M00005)
- Pentose phosphate pathway, oxidative phase, glucose-6P => ribulose-5P (M00006)
- Pentose phosphate pathway, non-oxidative phase, fructose-6P => ribose-5P (M00007)

Related pathways:
- Glycolysis / Gluconeogenesis; Pentose and glucuronate interconversions; Galactose metabolism; Purine metabolism; Pyrimidine metabolism; Histidine metabolism; Glyoxylate and dicarboxylate metabolism; Vitamin B6 metabolism
